One subsystem of Path2Models BMID000000140786, a genome-scale metabolic model of Burkholderia phytofirmans (strain DSM 17436 / PsJN): 13 reactions and 35 genes.
The model assigns no subsystems; reactions are grouped by the KEGG pathway of their KEGG reaction, so a group may be only a fragment of its pathway. Arrows are two-way because the pipeline did not curate directions.

1. 4-Methylmuconolactone lyase (decyclizing), EC 5.5.1.1, 5.5.1.7
   H(+) + 3-methyl-cis,cis-muconate <=> 4-carboxylatomethyl-4-methylbut-2-en-1,4-olide(1-)  (intracellular)
   Genes: Bphyt_1588 or Bphyt_2153

2. 4-Methylcatechol:oxygen 1,2-oxidoreductase(decyclizing), EC 1.13.11.1
   2 H(+) + 3-methyl-cis,cis-muconate <=> dioxygen + 4-methylcatechol  (intracellular)
   Genes: Bphyt_1590 or Bphyt_2152

3. R07665, EC 1.14.13.-
   H2O + 3-hydroxybenzyl alcohol + NAD(+) <=> H(+) + NADH(2-) + 3-phenylphenol + dioxygen  (intracellular)
   Genes: Bphyt_3225

4. Toluene,NADPH:oxogen oxidoreductase (3-hydroxylating), EC 1.14.13.-
   H2O + 3-phenylphenol + NADP(+) <=> H(+) + dioxygen + NADPH + toluene  (intracellular)
   Genes: Bphyt_0762

5. toluene,NADH:oxygen oxidoreductase (1,2-hydroxylating), EC 1.14.12.11
   H(+) + NADH(2-) + dioxygen + toluene <=> toluene-cis-1,2-dihydrodiol + NAD(+)  (intracellular)
   Genes: Bphyt_7057 or Bphyt_7069

6. R07663, EC 1.14.13.-
   dioxygen + toluene-4-sulfonate <=> sulfate + 4-methylphenol  (intracellular)
   Genes: Bphyt_3225

7. 4-cresol:acceptor oxidoreductase (methyl-hydroxylating), EC 1.17.99.1
   4 reduced ferredoxin + 4-hydroxybenzaldehyde <=> 4 oxidized ferredoxin + H2O + 4-methylphenol  (intracellular)
   Genes: Bphyt_1669

8. dienelactone hydrolase, EC 3.1.1.45
   H2O + 3-Chloro-2-methyldienelactone <=> H(+) + 3-chloro-2-methyl-maleylacetate  (intracellular)
   Genes: Bphyt_0391 or Bphyt_4121 or Bphyt_6786 or Bphyt_7160

9. dienelactone hydrolase, EC 3.1.1.-, 3.1.1.45
   H2O + 2-chloro-5-methyl-dienelactone <=> H(+) + 2-chloro-5-methyl-maleylacetate  (intracellular)
   Genes: Bphyt_0391 or Bphyt_4121 or Bphyt_6786 or Bphyt_7160

10. muconate cycloisomerase, EC 5.5.1.1
   H(+) + 3-methyl-cis,cis-muconate <=> 4-carboxylatomethyl-3-methylbut-2-en-1,4-olide(1-)  (intracellular)
   Genes: Bphyt_1588 or Bphyt_2153

11. 3-methyl-5-oxo-2,5-dihydrofuran-2-acetate delta3-delat2-isomerase, EC 5.3.3.-, 5.3.3.4, 5.5.1.-
   4-carboxylatomethyl-3-methylbut-2-en-1,4-olide(1-) <=> 4-methyl-3-oxoadipate-enol-lactone  (intracellular)
   Genes: MetaCyc_GJEX_1600_MONOMER or MetaCyc_GJEX_2171_MONOMER

12. R09226, EC 3.1.1.-, 3.1.1.24
   H2O + 4-methyl-3-oxoadipate-enol-lactone <=> H(+) + 4-methyl-3-oxoadipate  (intracellular)
   Genes: MetaCyc_GJEX_4378_MONOMER

13. R05599, EC 4.2.1.-
   H2O + (E)-2-benzylidenesuccinyl-CoA(5-) <=> 2-carboxymethyl-3-hydroxyphenylpropionyl-CoA  (intracellular)
   Genes: MetaCyc_GJEX_4751_MONOMER or MetaCyc_GJEX_5173_MONOMER or MetaCyc_GJEX_5244_MONOMER or MetaCyc_GJEX_5528_MONOMER or MetaCyc_GJEX_5718_MONOMER or MetaCyc_GJEX_5719_MONOMER or MetaCyc_GJEX_5843_MONOMER or MetaCyc_GJEX_7242_MONOMER or MetaCyc_GJEX_486_MONOMER or MetaCyc_GJEX_667_MONOMER or MetaCyc_GJEX_789_MONOMER or MetaCyc_GJEX_1377_MONOMER or MetaCyc_GJEX_1706_MONOMER or MetaCyc_GJEX_1758_MONOMER or MetaCyc_GJEX_2201_MONOMER or MetaCyc_GJEX_2398_MONOMER or MetaCyc_GJEX_3028_MONOMER or MetaCyc_GJEX_3537_MONOMER or MetaCyc_GJEX_3540_MONOMER

Subsystem: Toluene degradation